Fatty acid beta-oxidation in Blastomyces parvus

Class: Lipid metabolism. Proteins placed by automatic annotation (unreviewed entries).

Member: enoyl-CoA hydratase 2 (EC 4.2.1.119); (3R)-hydroxyacyl-CoA dehydrogenase (EC 1.1.1.n12). Genes: GX51_07274 (A0A2B7WM12)
  a (3R)-3-hydroxyacyl-CoA = a (2E)-enoyl-CoA + H2O [RHEA:26526]
  a (3R)-3-hydroxyacyl-CoA + NAD(+) = a 3-oxoacyl-CoA + NADH + H(+) [RHEA:32711]
Other members. Genes: GX51_05842 (A0A2B7WLU8)
